Lysine biosynthesis - Fragilariopsis cylindrus
KEGG pathway fcy00300
Organism: Fragilariopsis cylindrus (Eukaryotes > Protists > Stramenopiles > Diatoms)
Derived from the reference map by orthology, which does not show that the pathway is active here.
Only part of this genome's gene assignments is listed here.
Class: Metabolism > Amino acid metabolism

Lysine biosynthesis, DAP aminotransferase pathway, aspartate => lysine (module M00527, partly present)
(1) L-Aspartate => 4-Phospho-L-aspartate. ATP + L-Aspartate <=> ADP + 4-Phospho-L-aspartate (R00480, EC 2.7.2.4). Catalysed by aspartate kinase: FRACYDRAFT_148447; bifunctional aspartokinase / homoserine dehydrogenase 1: FRACYDRAFT_211032, FRACYDRAFT_273718.
(2) 4-Phospho-L-aspartate => L-Aspartate 4-semialdehyde. Reaction R02291.
(3) L-Aspartate 4-semialdehyde => (2S,4S)-4-Hydroxy-2,3,4,5-tetrahydrodipicolinate. Reaction R10147.
(4) (2S,4S)-4-Hydroxy-2,3,4,5-tetrahydrodipicolinate => 2,3,4,5-Tetrahydrodipicolinate. 2,3,4,5-Tetrahydrodipicolinate + NAD+ + H2O <=> (2S,4S)-4-Hydroxy-2,3,4,5-tetrahydrodipicolinate + NADH + H+ (R04198, EC 1.17.1.8). Catalysed by 4-hydroxy-tetrahydrodipicolinate reductase: FRACYDRAFT_270634. Alternatively: 2,3,4,5-Tetrahydrodipicolinate + NADP+ + H2O <=> (2S,4S)-4-Hydroxy-2,3,4,5-tetrahydrodipicolinate + NADPH + H+ (R04199, EC 1.17.1.8). Catalysed by 4-hydroxy-tetrahydrodipicolinate reductase: FRACYDRAFT_270634.
(5) 2,3,4,5-Tetrahydrodipicolinate <=> LL-2,6-Diaminoheptanedioate. LL-2,6-Diaminoheptanedioate + 2-Oxoglutarate <=> 2,3,4,5-Tetrahydrodipicolinate + L-Glutamate + H2O (R07613, EC 2.6.1.83). Catalysed by LL-diaminopimelate aminotransferase: FRACYDRAFT_273803.
(6) LL-2,6-Diaminoheptanedioate <=> meso-2,6-Diaminoheptanedioate. Reaction R02735.
(7) meso-2,6-Diaminoheptanedioate => L-Lysine. meso-2,6-Diaminoheptanedioate <=> L-Lysine + CO2 (R00451, EC 4.1.1.20). Catalysed by diaminopimelate decarboxylase: Fc_ODC7 (FRACYDRAFT_227544).

Further reactions
L-Homoserine <=> L-Aspartate 4-semialdehyde. L-Homoserine + NAD+ <=> L-Aspartate 4-semialdehyde + NADH + H+ (R01773, EC 1.1.1.3). Catalysed by homoserine dehydrogenase: FRACYDRAFT_207688; bifunctional aspartokinase / homoserine dehydrogenase 1: FRACYDRAFT_211032, FRACYDRAFT_273718.
L-Homoserine <=> L-Aspartate 4-semialdehyde. L-Homoserine + NADP+ <=> L-Aspartate 4-semialdehyde + NADPH + H+ (R01775, EC 1.1.1.3). Catalysed by homoserine dehydrogenase: FRACYDRAFT_207688; bifunctional aspartokinase / homoserine dehydrogenase 1: FRACYDRAFT_211032, FRACYDRAFT_273718.
